Proline degradation in Rhodovastum atsumiense G2-11

Genome GCF_937425535.1 (Alphaproteobacteria); 2 of 2 orthologous groups present.

- AdhE, Succinate-semialdehyde dehydrogenase (COG1012; EC 1.2.1.16): NBY65_RS00050 (WP_150043798.1, 490 aa), NBY65_RS01790 (WP_150039068.1, 512 aa), NBY65_RS03820 (WP_150043156.1, 492 aa), NBY65_RS06090 (WP_150038281.1, 486 aa), NBY65_RS06465 (WP_150045288.1, 481 aa), NBY65_RS12805 (WP_150040394.1, 506 aa), NBY65_RS13290 (WP_275266323.1, 892 aa), NBY65_RS18110 (WP_150041771.1, 498 aa), NBY65_RS18720 (WP_150045550.1, 506 aa), NBY65_RS21475 (WP_150042279.1, 506 aa), NBY65_RS26720 (WP_150043007.1, 498 aa)
  (1) succinate semialdehyde + NADP(+) + H2O = succinate + NADPH + 2 H(+). (2) succinate semialdehyde + NAD(+) + H2O = succinate + NADH + 2 H(+)
- PutA, Proline dehydrogenase (COG0506; EC 1.5.5.2): NBY65_RS01590 (WP_239002659.1, 1224 aa)
  L-proline + a quinone = (S)-1-pyrroline-5-carboxylate + a quinol + H(+)
